Glycine, serine and threonine metabolism - Paenibacillus konkukensis
KEGG pathway pkp00260
Organism: Paenibacillus konkukensis (Prokaryotes > Bacteria > Bacilli > Paenibacillus)
Projected from a reference pathway through KEGG orthologs, so not all of it need apply to this organism.
Class: Metabolism > Amino acid metabolism

Threonine biosynthesis, aspartate => homoserine => threonine (module M00018, complete in this genome)
1. L-Aspartate => 4-Phospho-L-aspartate. ATP + L-Aspartate <=> ADP + 4-Phospho-L-aspartate (R00480, EC 2.7.2.4). Catalysed by aspartate kinase: lysC_1 (SK3146_01236), lysC_2 (SK3146_06691).
2. 4-Phospho-L-aspartate => L-Aspartate 4-semialdehyde. L-Aspartate 4-semialdehyde + Orthophosphate + NADP+ <=> 4-Phospho-L-aspartate + NADPH + H+ (R02291, EC 1.2.1.11). Catalysed by aspartate-semialdehyde dehydrogenase: asd2_1 (SK3146_00378), asd2_2 (SK3146_02288), asd (SK3146_06690).
3. L-Aspartate 4-semialdehyde <=> L-Homoserine. L-Homoserine + NAD+ <=> L-Aspartate 4-semialdehyde + NADH + H+ (R01773, EC 1.1.1.3). Catalysed by homoserine dehydrogenase: hom (SK3146_06060). Alternatively: L-Homoserine + NADP+ <=> L-Aspartate 4-semialdehyde + NADPH + H+ (R01775, EC 1.1.1.3). Catalysed by homoserine dehydrogenase: hom.
4. L-Homoserine => O-Phospho-L-homoserine. ATP + L-Homoserine <=> ADP + O-Phospho-L-homoserine (R01771, EC 2.7.1.39). Catalysed by homoserine kinase: thrB_2 (SK3146_06061); homoserine kinase type II: thrB_1 (SK3146_00555), thrB_3 (SK3146_06447).
5. O-Phospho-L-homoserine => L-Threonine. O-Phospho-L-homoserine + H2O <=> L-Threonine + Orthophosphate (R01466, EC 4.2.3.1). Catalysed by threonine synthase: thrC_1 (SK3146_01271), thrC_2 (SK3146_02031), thrC_3 (SK3146_06151).

Ectoine biosynthesis, aspartate => ectoine (module M00033, complete in this genome)
1. L-Aspartate => 4-Phospho-L-aspartate. Reaction R00480 (lysC_1, lysC_2), as in step 1 of module M00018.
2. 4-Phospho-L-aspartate => L-Aspartate 4-semialdehyde. Reaction R02291 (asd2_1, asd2_2, asd), as in step 2 of module M00018.
3. L-Aspartate 4-semialdehyde => L-2,4-Diaminobutanoate. L-Glutamate + L-Aspartate 4-semialdehyde <=> 2-Oxoglutarate + L-2,4-Diaminobutanoate (R06977, EC 2.6.1.76). Catalysed by diaminobutyrate-2-oxoglutarate transaminase: ectB (SK3146_02738).
4. L-2,4-Diaminobutanoate => N(gamma)-Acetyldiaminobutyrate. L-2,4-Diaminobutanoate + Acetyl-CoA <=> N(gamma)-Acetyldiaminobutyrate + CoA (R06978, EC 2.3.1.178). Catalysed by L-2,4-diaminobutyric acid acetyltransferase: ectA (SK3146_02739).
5. N(gamma)-Acetyldiaminobutyrate => Ectoine. N(gamma)-Acetyldiaminobutyrate <=> H2O + Ectoine (R06979, EC 4.2.1.108). Catalysed by L-ectoine synthase: ectC (SK3146_02737).

Serine biosynthesis, glycerate-3P => serine (module M00020, complete in this genome)
1. 3-Phospho-D-glycerate <=> 3-Phosphonooxypyruvate. 3-Phospho-D-glycerate + NAD+ <=> 3-Phosphonooxypyruvate + NADH + H+ (R01513, EC 1.1.1.95). Catalysed by D-3-phosphoglycerate dehydrogenase / 2-oxoglutarate reductase: serA_1 (SK3146_01119), serA_4 (SK3146_05587).
2. 3-Phosphonooxypyruvate <=> O-Phospho-L-serine. O-Phospho-L-serine + 2-Oxoglutarate <=> 3-Phosphonooxypyruvate + L-Glutamate (R04173, EC 2.6.1.52). Catalysed by phosphoserine aminotransferase: serC (SK3146_05329).
3. O-Phospho-L-serine => L-Serine. O-Phospho-L-serine + H2O <=> L-Serine + Orthophosphate (R00582, EC 3.1.3.3). Catalysed by phosphoserine phosphatase: yigB (SK3146_00811), yjjG_3 (SK3146_05506).

Glycine cleavage system (module M00621, complete in this genome)
1. Glycine + Lipoylprotein <=> [Protein]-S8-aminomethyldihydrolipoyllysine + CO2 (R03425, EC 1.4.4.2). Catalysed by glycine cleavage system P protein (glycine dehydrogenase) subunit 1: gcvPA (SK3146_01393); glycine cleavage system P protein (glycine dehydrogenase) subunit 2: gcvPB (SK3146_01394).
2. [Protein]-S8-aminomethyldihydrolipoyllysine + Tetrahydrofolate <=> Dihydrolipoylprotein + 5,10-Methylenetetrahydrofolate + Ammonia (R04125, EC 2.1.2.10). Catalysed by glycine cleavage system T protein (aminomethyltransferase): gcvT (SK3146_01392).
3. Dihydrolipoylprotein => Lipoylprotein. Dihydrolipoylprotein + NAD+ <=> Lipoylprotein + NADH + H+ (R03815, EC 1.8.1.4). Catalysed by dihydrolipoyl dehydrogenase: lpd (SK3146_01187), pdhD (SK3146_01672).
4. From the substrate of step 2: Glycine + Tetrahydrofolate => Ammonia + 5,10-Methylenetetrahydrofolate. Glycine + Tetrahydrofolate + NAD+ <=> 5,10-Methylenetetrahydrofolate + Ammonia + CO2 + NADH + H+ (R01221, EC 1.4.1.27). Catalysed by glycine cleavage system P protein (glycine dehydrogenase) subunit 1: gcvPA; glycine cleavage system P protein (glycine dehydrogenase) subunit 2: gcvPB; dihydrolipoyl dehydrogenase: lpd, pdhD; glycine cleavage system T protein (aminomethyltransferase): gcvT; glycine cleavage system H protein: gcvH_1 (SK3146_01391), gcvH_2 (SK3146_03078).

Further reactions
* Glycine <=> L-Serine. 5,10-Methylenetetrahydrofolate + Glycine + H2O <=> Tetrahydrofolate + L-Serine (R00945, EC 2.1.2.1). Catalysed by glycine hydroxymethyltransferase: glyA (SK3146_03700).
* L-Serine => Pyruvate. L-Serine <=> Pyruvate + Ammonia (R00220, EC 4.3.1.17, 4.3.1.19). Catalysed by L-serine dehydratase: sdhB_1 (SK3146_02133), sdhA_2 (SK3146_02135), sdhA_3 (SK3146_04356), sdhB_2 (SK3146_04357); threonine dehydratase: ilvA (SK3146_05846).
* Ectoine => 5-Hydroxyectoine. Ectoine + 2-Oxoglutarate + Oxygen <=> 5-Hydroxyectoine + Succinate + CO2 (R08050, EC 1.14.11.55). Catalysed by ectoine hydroxylase: SK3146_02736.
* Glycine <=> L-2-Amino-3-oxobutanoic acid. Acetyl-CoA + Glycine <=> CoA + L-2-Amino-3-oxobutanoic acid (R00371, EC 2.3.1.29). Catalysed by glycine C-acetyltransferase: SK3146_01585.
* Aminoacetone => Methylglyoxal. Aminoacetone + H2O + Oxygen <=> Methylglyoxal + Ammonia + Hydrogen peroxide (R02529, EC 1.4.3.4). Catalysed by monoamine oxidase: rebO (SK3146_00870).
* L-Threonine => 2-Oxobutanoate. L-Threonine <=> 2-Oxobutanoate + Ammonia (R00996, EC 4.3.1.19). Catalysed by threonine dehydratase: ilvA.
* L-Threonine => L-2-Amino-3-oxobutanoic acid. L-Threonine + NAD+ <=> L-2-Amino-3-oxobutanoic acid + NADH + H+ (R01465, EC 1.1.1.103). Catalysed by threonine 3-dehydrogenase: tdh (SK3146_01586).
* L-Serine => Phosphatidylserine. CDP-diacylglycerol + L-Serine <=> CMP + Phosphatidylserine (R01800, EC 2.7.8.8). Catalysed by CDP-diacylglycerol---serine O-phosphatidyltransferase: pcs (SK3146_04220).
* L-Serine => L-Tryptophan. L-Serine + Indoleglycerol phosphate <=> L-Tryptophan + D-Glyceraldehyde 3-phosphate + H2O (R02722, EC 4.2.1.20). Catalysed by tryptophan synthase alpha chain: trpA (SK3146_01066); tryptophan synthase beta chain: trpB_1 (SK3146_01067), trpB_2 (SK3146_03699).
* D-Glycerate <=> Hydroxypyruvate. D-Glycerate + NAD+ <=> Hydroxypyruvate + NADH + H+ (R01388, EC 1.1.1.29, 1.1.1.81). Catalysed by glycerate dehydrogenase: hprA_2 (SK3146_01415); glyoxylate/hydroxypyruvate/2-ketogluconate reductase: ghrB_1 (SK3146_00713).
* D-Glycerate <=> Hydroxypyruvate. D-Glycerate + NADP+ <=> Hydroxypyruvate + NADPH + H+ (R01392, EC 1.1.1.79, 1.1.1.81). Catalysed by glyoxylate/hydroxypyruvate/2-ketogluconate reductase: ghrB_1.
* D-Glycerate => 2-Phospho-D-glycerate. D-Glycerate + ATP <=> 2-Phospho-D-glycerate + ADP (R08572, EC 2.7.1.165). Catalysed by glycerate 2-kinase: glxK (SK3146_00677).
* 2-Phospho-D-glycerate <=> 3-Phospho-D-glycerate (R01518, EC 5.4.2.11, 5.4.2.12). Catalysed by 2,3-bisphosphoglycerate-dependent phosphoglycerate mutase: SK3146_00825, SK3146_06945; 2,3-bisphosphoglycerate-independent phosphoglycerate mutase: gpmI (SK3146_03504); 2,3-bisphosphoglycerate-dependent phosphoglycerate mutase: pspB_1 (SK3146_00498), pspA_3 (SK3146_05813); 2,3-bisphosphoglycerate-independent phosphoglycerate mutase: SK3146_00923.

Modules complete in this genome
* Serine biosynthesis, glycerate-3P => serine (M00020)
* Ectoine biosynthesis, aspartate => ectoine (M00033)
* Threonine biosynthesis, aspartate => homoserine => threonine (M00018)
* Glycine cleavage system (M00621)
